Pathway: Citrate cycle (TCA cycle) - Wolinella succinogenes
KEGG pathway wsu00020
Organism: Wolinella succinogenes (Prokaryotes > Bacteria > Campylobacterota > Wolinella)
Genes are placed on KEGG's reference pathway by orthology. The organism may not use every step.
Class: Metabolism > Carbohydrate metabolism

The citrate cycle (TCA cycle, Krebs cycle) is an important aerobic pathway for the final steps of the oxidation of carbohydrates and fatty acids. The cycle starts with acetyl-CoA, the activated form of acetate, derived from glycolysis and pyruvate oxidation for carbohydrates and from beta oxidation of fatty acids. The two-carbon acetyl group in acetyl-CoA is transferred to the four-carbon compound of oxaloacetate to form the six-carbon compound of citrate. In a series of reactions two carbons in citrate are oxidized to CO2 and the reaction pathway supplies NADH for use in the oxidative phosphorylation and other metabolic processes. The pathway also supplies important precursor metabolites including 2-oxoglutarate. At the end of the cycle the remaining four-carbon part is transformed back to oxaloacetate. According to the genome sequence data, many organisms seem to lack genes for the full cycle, but contain genes for specific segments.

Citrate cycle, first carbon oxidation, oxaloacetate => 2-oxoglutarate (module M00010, complete in this genome):
(1) Oxaloacetate + Acetyl-CoA <=> Citrate. Citrate + CoA <=> Acetyl-CoA + H2O + Oxaloacetate (R00351, EC 2.3.3.1). Catalysed by citrate synthase: GLTA (WS1453).
(2) Citrate <=> Isocitrate. Citrate <=> cis-Aconitate + H2O (R01325, EC 4.2.1.3). Catalysed by aconitate hydratase 2 / 2-methylisocitrate dehydratase: ACNB (WS1187). Then: Isocitrate <=> cis-Aconitate + H2O (R01900, EC 4.2.1.3). Catalysed by aconitate hydratase 2 / 2-methylisocitrate dehydratase: ACNB. Alternatively: Citrate <=> Isocitrate (R01324, EC 4.2.1.3). Catalysed by aconitate hydratase 2 / 2-methylisocitrate dehydratase: ACNB.
(3) Isocitrate => 2-Oxoglutarate. Isocitrate + NADP+ <=> Oxalosuccinate + NADPH + H+ (R01899, EC 1.1.1.42). Catalysed by isocitrate dehydrogenase: WS1454. Then: Oxalosuccinate <=> 2-Oxoglutarate + CO2 (R00268, EC 1.1.1.42). Catalysed by isocitrate dehydrogenase: WS1454. Alternatively: Isocitrate + NADP+ <=> 2-Oxoglutarate + CO2 + NADPH + H+ (R00267, EC 1.1.1.42). Catalysed by isocitrate dehydrogenase: WS1454.

Citrate cycle (TCA cycle, Krebs cycle) (module M00009, partly present):
(1) Acetyl-CoA + Oxaloacetate <=> Citrate. Reaction R00351 (GLTA), as in step 1 of module M00010.
(2) Citrate <=> Isocitrate. Reaction R01325 (ACNB), as in step 2 of module M00010. Then: Reaction R01900 (ACNB), as in step 2 of module M00010. Alternatively: Reaction R01324 (ACNB), as in step 2 of module M00010.
(3) Isocitrate => 2-Oxoglutarate. Reaction R01899 (WS1454), as in step 3 of module M00010. Then: Reaction R00268 (WS1454), as in step 3 of module M00010. Alternatively: Reaction R00267 (WS1454), as in step 3 of module M00010.
(4) 2-Oxoglutarate + Enzyme N6-(lipoyl)lysine => [Dihydrolipoyllysine-residue succinyltransferase] S-succinyldihydrolipoyllysine. Reaction R00621 then R03316 or R01700. No gene is listed for this step.
(5) [Dihydrolipoyllysine-residue succinyltransferase] S-succinyldihydrolipoyllysine <=> Succinyl-CoA + Enzyme N6-(dihydrolipoyl)lysine. Reaction R02570. No gene is listed for this step.
(6) Enzyme N6-(dihydrolipoyl)lysine <=> Enzyme N6-(lipoyl)lysine. Reaction R07618. No gene is listed for this step.
Alternative to steps 4-5: 2-Oxoglutarate <=> Succinyl-CoA. 2 Reduced ferredoxin + Succinyl-CoA + CO2 + 2 H+ <=> 2 Oxidized ferredoxin + 2-Oxoglutarate + CoA (R01197, EC 1.2.7.11, 1.2.7.3). Catalysed by 2-oxoglutarate/2-oxoacid ferredoxin oxidoreductase subunit alpha: WS1068; 2-oxoglutarate/2-oxoacid ferredoxin oxidoreductase subunit beta: WS1069; 2-oxoglutarate ferredoxin oxidoreductase subunit delta: WS1067; 2-oxoglutarate ferredoxin oxidoreductase subunit gamma: WS1070.
(7) Succinyl-CoA <=> Succinate. ATP + Succinate + CoA <=> ADP + Orthophosphate + Succinyl-CoA (R00405, EC 6.2.1.5). Catalysed by succinyl-CoA synthetase alpha subunit: SUCD (WS1066); succinyl-CoA synthetase beta subunit: SUCC (WS1065).
(8) Succinate <=> Fumarate. Quinone + Succinate <=> Hydroquinone + Fumarate (R02164, EC 1.3.5.1). Catalysed by succinate dehydrogenase flavoprotein subunit: FRDA (WS0831); succinate dehydrogenase iron-sulfur subunit: SDHB (WS1921); succinate dehydrogenase cytochrome b subunit: sdhC (WS1922); succinate dehydrogenase iron-sulfur subunit: FRDB (WS0830); succinate dehydrogenase subunit C: FRDC2 (WS0829), FRDC (WS0832).
(9) Fumarate <=> (S)-Malate. (S)-Malate <=> Fumarate + H2O (R01082, EC 4.2.1.2). Catalysed by fumarate hydratase subunit alpha: FUMB_ALPHA (WS1766); fumarate hydratase subunit beta: FUMB_BETA (WS1767).
(10) (S)-Malate => Oxaloacetate. (S)-Malate + NAD+ <=> Oxaloacetate + NADH + H+ (R00342, EC 1.1.1.37). Catalysed by malate dehydrogenase: CITH (WS1064). Alternatively: (S)-Malate + Quinone <=> Oxaloacetate + Hydroquinone (R00361, EC 1.1.5.4). Catalysed by malate dehydrogenase (quinone): WS0776.

Further reactions:
Pyruvate <=> Acetyl-CoA. 2 Reduced ferredoxin + Acetyl-CoA + CO2 + 2 H+ <=> 2 Oxidized ferredoxin + Pyruvate + CoA (R01196, EC 1.2.7.1, 1.2.7.11). Catalysed by pyruvate ferredoxin oxidoreductase alpha subunit: WS2130; pyruvate ferredoxin oxidoreductase beta subunit: WS2128; pyruvate ferredoxin oxidoreductase delta subunit: WS2131; pyruvate ferredoxin oxidoreductase gamma subunit: WS2132; 2-oxoglutarate/2-oxoacid ferredoxin oxidoreductase subunit alpha: WS1068; 2-oxoglutarate/2-oxoacid ferredoxin oxidoreductase subunit beta: WS1069.
Pyruvate => Oxaloacetate. ATP + Pyruvate + HCO3- <=> ADP + Orthophosphate + Oxaloacetate (R00344, EC 6.4.1.1). Catalysed by pyruvate carboxylase subunit A: PYCA (WS1289); pyruvate carboxylase subunit B: WS0565.

Compounds on the reference map, across all species:
Pyruvate; Acetyl-CoA; 2-Oxoglutarate; Oxaloacetate; Succinate; Thiamin diphosphate; Phosphoenolpyruvate; Succinyl-CoA; Fumarate; (S)-Malate; Citrate; Isocitrate; cis-Aconitate; 2-(alpha-Hydroxyethyl)thiamine diphosphate; Oxalosuccinate; 3-Carboxy-1-hydroxypropyl-ThPP; Enzyme N6-(lipoyl)lysine; Enzyme N6-(dihydrolipoyl)lysine; [Dihydrolipoyllysine-residue succinyltransferase] S-succinyldihydrolipoyllysine; [Dihydrolipoyllysine-residue acetyltransferase] S-acetyldihydrolipoyllysine

Modules complete in this genome:
Citrate cycle, first carbon oxidation, oxaloacetate => 2-oxoglutarate (M00010)
Pyruvate oxidation, pyruvate => acetyl-CoA (M00307)

Related pathways:
Glycolysis / Gluconeogenesis; Ascorbate and aldarate metabolism; Fatty acid biosynthesis; Oxidative phosphorylation; Arginine biosynthesis; Alanine, aspartate and glutamate metabolism; Valine, leucine and isoleucine degradation; Tyrosine metabolism; D-Amino acid metabolism; Glyoxylate and dicarboxylate metabolism
